One subsystem of Gut microbiome atlas model msp_0254, a genome-scale metabolic model of unclassified Lachnoclostridium (metagenomic species pangenome msp_0254): 6 reactions.
The model file names no subsystems; reactions are grouped by the subsystem or pathway that their identifiers have in BiGG, VMH, KEGG or MetaCyc, so a group may be only a fragment of its pathway.

reaction | equation | compartment | EC | gene rule | PMID
3-Deoxy-D-manno-octulosonate-8-phosphate 8-phosphohydrolase | H2O + 3-Deoxy-D-manno-octulosonate8-phosphate => Phosphate + H+ + KDO | cytosol | 3.1.3.45 | - | -
CTP:3-deoxy-D-manno-octulosonate cytidylyltransferase | CTP + KDO => PPi + CMP-KDO | cytosol | 2.7.7.38 | - | -
UDP-3-O-acetylglucosamine deacetylase | H2O + UDP-3-O-(beta-hydroxymyristoyl)-N-acetylglucosamine => Acetate + UDP-3-O-(beta-hydroxymyristoyl)-D-glucosamine | cytosol | 3.5.1.- | - | -
sedoheptulose 7-phosphate isomerase | Sedoheptulose7-phosphate <=> D-Glycero-D-manno-heptose7-phosphate | cytosol | 5.-.-.- | - | -
D-glycero-D-manno-heptose 7-phosphate kinase | ATP + D-Glycero-D-manno-heptose7-phosphate => ADP + D-Glycero-D-manno-heptose1-7-bisphosphate | cytosol | 2.7.-.-, 2.7.1.- | - | -
D-glycero-D-manno-heptose 1,7-bisphosphate phosphatase | H2O + D-Glycero-D-manno-heptose1-7-bisphosphate => Phosphate + H+ + D-Glycero-D-manno-heptose1-phosphate | cytosol | 3.1.-.- | - | -

Subsystem: Lipopolysaccharide biosynthesis